Organism: Zea mays
Source: MapMan bin assignment (MapMan store resource 537)

Genes assigned to this bin (1):
- LOC100283253 (ubiquitin-conjugating enzyme E2 J2)

MapMan bin: Protein homeostasis > ubiquitin-proteasome system > N-degron pathways > Ac/N-degron pathway > Doa10 E3 ubiquitin ligase complex > E2 ubiquitin-conjugating component Ubc33/34
Identifier: 19.2.1.1.1.3
Parent bin: Protein homeostasis > ubiquitin-proteasome system > N-degron pathways > Ac/N-degron pathway > Doa10 E3 ubiquitin ligase complex
